A KEGG organism pathway
Organism: Candidatus Electrothrix scaldis (Prokaryotes > Bacteria > Thermodesulfobacteriota > Electrothrix)
The steps and any description are KEGG's general ones. This genome's genes are matched to them by orthology.

Genes:
* trpE (SD837_08280): (GenBank) anthranilate synthase component I [K01657; EC 4.1.3.27]
* SD837_08285: aminodeoxychorismate/anthranilate synthase component II [K01658; EC 4.1.3.27]
* SD837_02760: 3-deoxy-7-phosphoheptulonate synthase class II [K01626; EC 2.5.1.54]
* SD837_02915: TIR domain-containing protein [K07667]
* SD837_18935: extracellular solute-binding protein [K02055]
* SD837_11380: branched-chain amino acid ABC transporter substrate-binding protein [K01999]
* SD837_13440: ABC transporter substrate-binding protein [K01999]
* SD837_10145: branched-chain amino acid ABC transporter permease LivH [K01997]
* SD837_22475: branched-chain amino acid ABC transporter permease [K01997]
* livM (SD837_10070): (GenBank) high-affinity branched-chain amino acid ABC transporter permease LivM [K01998]
* SD837_19895: branched-chain amino acid ABC transporter permease [K01998]
* SD837_05015: ABC transporter ATP-binding protein [K01995]
* SD837_09995: ABC transporter ATP-binding protein [K01995]
* SD837_05020: ABC transporter ATP-binding protein [K01996]
* SD837_11625: ABC transporter ATP-binding protein [K01996]
* SD837_12665: AMP-binding protein [K01897; EC 6.2.1.3]
* ribD (SD837_03725): (GenBank) bifunctional diaminohydroxyphosphoribosylaminopyrimidine deaminase/5-amino-6-(5-phosphoribosylamino)uracil reductase RibD [K11752; EC 3.5.4.26, 1.1.1.193]
* SD837_04720: efflux transporter outer membrane subunit [K18139]
* SD837_02005: ABC transporter substrate-binding protein [K02035]
* SD837_02155: ABC transporter substrate-binding protein [K02035]
* SD837_02000: ABC transporter permease [K02033]
* SD837_02140: ABC transporter permease [K02033]
* SD837_01995: ABC transporter permease [K02034]
* SD837_02135: ABC transporter permease subunit [K02034]
* SD837_01990: ATP-binding cassette domain-containing protein [K02031]
* SD837_02150: ABC transporter ATP-binding protein [K02031]
* SD837_01985: ATP-binding cassette domain-containing protein [K02032]
* SD837_02145: ABC transporter ATP-binding protein [K02032]
* yidC (SD837_09185): (GenBank) membrane protein insertase YidC [K03217]
* secD (SD837_04755): (GenBank) protein translocase subunit SecD [K12257]
* secE (SD837_19505): (GenBank) preprotein translocase subunit SecE [K03073]
* secG (SD837_05575): (GenBank) preprotein translocase subunit SecG [K03075]
* secY (SD837_19340): (GenBank) preprotein translocase subunit SecY [K03076]
* yajC (SD837_00130): (GenBank) preprotein translocase subunit YajC [K03210]
* secA (SD837_18810): (GenBank) preprotein translocase subunit SecA [K03070; EC 7.4.2.8]
* ftsY (SD837_08320): (GenBank) signal recognition particle-docking protein FtsY [K03110]
* secB (SD837_05340): (GenBank) protein-export chaperone SecB [K03071]
* ffh (SD837_07730): (GenBank) signal recognition particle protein [K03106; EC 3.6.5.4]
* SD837_08465: response regulator [K02490]

The pathway described above: Quorum sensing - Candidatus Electrothrix scaldis
KEGG pathway esd02024
Class: Cellular Processes > Cellular community - prokaryotes

Quorum sensing (QS) is a regulatory system that allows bacteria to share information about cell density and adjust gene expression accordingly. All QS bacteria produce and release chemical signal molecules called autoinducers (AIs) that increase in concentration as a function of cell density. The most commonly studied AIs belong to one of the following three categories: acylated homoserine lactones, also referred to as AI-1, used by Gram-negative bacteria; peptide signals, used by Gram-positive bacteria; and AI-2, used by both Gram-negative and Gram-positive bacteria. QS can be divided into at least 4 steps: production of AIs by the bacterial cell; release of AIs, either actively or passively, into the surrounding environment; recognition of AIs by specific receptors; and leading to changes in gene regulation once they exceed a threshold concentration. The processes controlled by QS include virulence, competence, conjugation, antibiotic production, motility, sporulation, and biofilm formation.
